Organism: Azospirillum oryzae. Proteins placed by automatic annotation (unreviewed entries).

Member: ethanolamine ammonia-lyase (EC 4.3.1.7). Genes: eutC (HUE56_05350, A0A6N1AEJ0), eutB (HUE56_05355, A0A6N1ALE0)
  ethanolamine = acetaldehyde + NH4(+) [RHEA:15313]

Pathway: ethanolamine degradation (amine and polyamine degradation) in Azospirillum oryzae.
